# Protein modification > phosphorylation > TKL protein kinase superfamily > protein kinase (LRR-VII)

Organism: Davidia involucrata
Source: MapMan bin assignment (PLAZA 5.0)

Genes assigned to this bin (14):
Dinv07308, Dinv16792, Dinv16974, Dinv21849, Dinv25346, Dinv31814, Dinv33609, Dinv34488, Dinv37737, Dinv39053, Dinv40066, Dinv41383, Dinv42860, Dinv43239

Identifier: 18.4.1.7
Parent bin: Protein modification > phosphorylation > TKL protein kinase superfamily
